Extracellular matrix organization

Organism: Danio rerio
Source: Reactome R-DRE-1474244; GO: extracellular matrix organization (GO:0030198)

Inferred computationally, by protein orthology, from the curated human pathway; names of forms and residue numbers follow that pathway's proteins.

Child pathways:
- Non-integrin membrane-ECM interactions
- Fibronectin matrix formation
- Elastic fibre formation
- ECM proteoglycans
- Degradation of the extracellular matrix
- Collagen formation
- Invadopodia formation
- Integrin cell surface interactions

References, PMID: 1740236, 7317031, 2935202, 7785895, 2373244, 19915869, 21917992, 19965464, 17136680, 12845610, 19779848, 21123617, 17318226, 20080133, 22265890, 12213783, 18216330, 11113133, 9759499

Members (sub-pathways included) (175): 6591, A0A0G2KQ62, A0A0R4IAT5, A0A0R4IC48, A0A0R4ICS1, A0A0R4INJ8, A0A0R4IQ34, A0A0R4ISF7, A0A1D5NT24, A0A286Y8U0, A0A8N7UW33, A8WHQ8, B8A6G0, E7EXQ2, E7F0H3, E7FFQ4, E9QCC4, E9QFN0, F1Q6P3, F1QB32, F1QD07, F1QK08, F1QMH7, F1QQ43, F1QSJ9, F1QW40, F1R1B9, F1RCR3, F1RD89, F6PCI7, F8W4K0, a2m3b, a2m3g, a2m3h, acana, adam19b, adam8b, bcan, bmp10, bmp1a, bmp2b, bmp4, bsg, capn1, capn15, capn2a, capn2b, capn2l, capn3b, capn5a, capn7, capn9, capns1a, capns1b, cd44a, cdh1, ceacam1, col10a1a, col11a1b, col1a1a, col1a1b, col1a2, col27a1b, col2a1a, col5a2b, col5a3a, col8a1b, col8a2, col9a2, colgalt1b, colgalt2b, comp, crtap, ctrb.1, ctsk, ctss2.1, dcn, ddr2a, efemp2a, fbln5, fga, fgb, fgf2, fgg, fn1a, g6fl, gzm3, gzm3.3, gzm3.4, hapln1b, htra1b, itga2.2, itga2b, itga3b, itga5, itga9, itgae.1, itgav, itgb1a, itgb2, itgb3b, itgb5, itgb6, jam2a, jam3b, loxa, loxl1, loxl2b, loxl3b, loxl4, ltbp3, lum, mfap2, mfap4.1, mfap4.2, mmp11a, mmp13a.2, mmp14b, mmp16b, mmp17b, mmp2, mmp20b, mmp24, mmp25b, mmp30, mmp9, ncanb, ovch1, p3h1, p3h2, p4hb, pcolce2b, pcolceb, phykpl, plg, plod1a, plod2, plod3, ppib, prkcaa, prss1, prss59.1, prss59.2, sdc2, sdc4, serpine1, serpinh1b, sgcb, sgcd, sgcg, sh3pxd2aa, si:ch211-212d10.1, si:ch211-264f5.6, si:ch211-66e2.3, si:ch211-66e2.5, si:ch211-74m13.1, si:ch73-208g10.1, spp1, sspn, tgfb1a, tgfb2, tgfb3, thbs1b, timp2a, timp2b, tll1, tncb, tnn, tnr, vcanb, vtnb, zgc:162184, zgc:171509, zgc:198329, zgc:92590